Lysine metabolism in Pseudoalteromonas tunicata D2
Subsystem of EMBL GEMs Pseudoalteromonas tunicata D2, a genome-scale metabolic model of Pseudoalteromonas tunicata D2. It holds 6 reactions and 3 genes.
The model file names no subsystems; reactions are grouped by the subsystem or pathway that their identifiers have in BiGG, VMH, KEGG or MetaCyc, so a group may be only a fragment of its pathway.

1. Lysine oxygenase, EC 1.13.12.2
   L-Lysine + O2 → CO2 + H+ + H2O + 5-Aminopentanamide  (cytosol)

2. APENTAMAH, EC 3.5.1.30
   H2O + 5-Aminopentanamide → 5-Aminopentanoate + Ammonia  (cytosol)

3. 5-aminopentanoate:2-oxoglutarate aminotransferase, EC 2.6.1.48
   2-Oxoglutarate + 5-Aminopentanoate ⇌ L-Glutamate + 5-Oxopentanoate  (cytosol)

4. Glutarate-semialdehyde:NAD+ oxidoreductase, EC 1.2.1.20
   H2O + NAD+ + 5-Oxopentanoate → 2 H+ + NADH + Glutarate  (cytosol)
   Genes: WP_009837793.1 or WP_009840058.1

5. Glutaryl-CoA synthetase, EC 6.2.1.6
   ATP + CoA + Glutarate → ADP + Phosphate + Glutaryl-CoA  (cytosol)
   Genes: WP_009839834.1

6. Glutaryl-CoA dehydrogenase (citosol), EC 1.3.99.7
   FAD + H+ + Glutaryl-CoA → Crotonoyl-CoA + CO2 + FADH2  (cytosol)

Genes: WP_009839834.1, WP_009837793.1, WP_009840058.1